Fatty acid biosynthesis in Pseudomonas guineae

Class: Lipid metabolism. Proteins placed by automatic annotation (unreviewed entries).

Member: enoyl-[acyl-carrier-protein] reductase (NADH) (EC 1.3.1.9). Genes: SAMN05216206_2008 (A0A1I3HKB3)
  a 2,3-saturated acyl-[ACP] + NAD(+) = a (2E)-enoyl-[ACP] + NADH + H(+) [RHEA:10240]
Member: 3-hydroxyacyl-[acyl-carrier-protein] dehydratase (EC 4.2.1.59); trans-2-decenoyl-[acyl-carrier-protein] isomerase (EC 5.3.3.14). Genes: fabA (SAMN05216206_2415, A0A1I3J8B2)
  a (3R)-hydroxyacyl-[ACP] = a (2E)-enoyl-[ACP] + H2O [RHEA:13097]
  (3R)-hydroxydecanoyl-[ACP] = (2E)-decenoyl-[ACP] + H2O [RHEA:41860]
  (2E)-decenoyl-[ACP] = (3Z)-decenoyl-[ACP] [RHEA:23568]
Member: 3-oxoacyl-[acyl-carrier-protein] reductase (EC 1.1.1.100). Genes: SAMN05216206_0134 (A0A1I3CLH3)
  a (3R)-hydroxyacyl-[ACP] + NADP(+) = a 3-oxoacyl-[ACP] + NADPH + H(+) [RHEA:17397]
Member: beta-ketoacyl-[acyl-carrier-protein] synthase I (EC 2.3.1.41). Genes: SAMN05216206_2416 (A0A1I3J987)
  a fatty acyl-[ACP] + malonyl-[ACP] + H(+) = a 3-oxoacyl-[ACP] + holo-[ACP] + CO2 [RHEA:22836]
  (3Z)-decenoyl-[ACP] + malonyl-[ACP] + H(+) = 3-oxo-(5Z)-dodecenoyl-[ACP] + holo-[ACP] + CO2 [RHEA:54940]
Member: beta-ketoacyl-[acyl-carrier-protein] synthase I (EC 2.3.1.41); beta-ketoacyl-[acyl-carrier-protein] synthase II (EC 2.3.1.179). Genes: SAMN05216206_0132 (A0A1I3CLY0)
  a fatty acyl-[ACP] + malonyl-[ACP] + H(+) = a 3-oxoacyl-[ACP] + holo-[ACP] + CO2 [RHEA:22836]
  (9Z)-hexadecenoyl-[ACP] + malonyl-[ACP] + H(+) = 3-oxo-(11Z)-octadecenoyl-[ACP] + holo-[ACP] + CO2 [RHEA:55040]
Other members. Genes: acpP (SAMN05216206_0133, A0A1I3CLN7), SAMN05216206_0953 (A0A1I3EFZ1)
